Pathway: Pentose phosphate pathway - Mycoplasma bradburyae
KEGG pathway mbra00030
Organism: Mycoplasma bradburyae (Prokaryotes > Bacteria > Mycoplasmatota > Mycoplasma)
Genes are placed on KEGG's reference pathway by orthology. The organism may not use every step.
Class: Metabolism > Carbohydrate metabolism

Pentose phosphate pathway (Pentose phosphate cycle) (module M00004, partly present)
1) beta-D-Glucose 6-phosphate => D-Glucono-1,5-lactone 6-phosphate. Reaction R02736 or R10907. No gene is listed for this step.
2) D-Glucono-1,5-lactone 6-phosphate => 6-Phospho-D-gluconate. Reaction R02035. No gene is listed for this step.
3) 6-Phospho-D-gluconate => D-Ribulose 5-phosphate. Reaction R01528 or R10221. No gene is listed for this step.
4) D-Ribulose 5-phosphate <=> D-Xylulose 5-phosphate (R01529, EC 5.1.3.1). Catalysed by ribulose-phosphate 3-epimerase: NMG68_03195.
5) From the product of step 3: D-Ribulose 5-phosphate <=> D-Ribose 5-phosphate. D-Ribose 5-phosphate <=> D-Ribulose 5-phosphate (R01056, EC 5.3.1.6). Catalysed by ribose 5-phosphate isomerase B: NMG68_03385.
6) D-Ribose 5-phosphate + D-Xylulose 5-phosphate <=> Sedoheptulose 7-phosphate + D-Glyceraldehyde 3-phosphate. Sedoheptulose 7-phosphate + D-Glyceraldehyde 3-phosphate <=> D-Ribose 5-phosphate + D-Xylulose 5-phosphate (R01641, EC 2.2.1.1). Catalysed by transketolase: NMG68_00170.
7) Sedoheptulose 7-phosphate + D-Glyceraldehyde 3-phosphate <=> D-Erythrose 4-phosphate + D-Fructose 6-phosphate. Reaction R08575. No gene is listed for this step.
8) D-Erythrose 4-phosphate + D-Xylulose 5-phosphate <=> D-Fructose 6-phosphate + D-Glyceraldehyde 3-phosphate. D-Fructose 6-phosphate + D-Glyceraldehyde 3-phosphate <=> D-Erythrose 4-phosphate + D-Xylulose 5-phosphate (R01067, EC 2.2.1.1). Catalysed by transketolase: NMG68_00170.
9) D-Fructose 6-phosphate <=> alpha-D-Glucose 6-phosphate. alpha-D-Glucose 6-phosphate <=> D-Fructose 6-phosphate (R13199, EC 5.3.1.9). Catalysed by glucose-6-phosphate isomerase: NMG68_03200.
10) alpha-D-Glucose 6-phosphate <=> beta-D-Glucose 6-phosphate (R02739, EC 5.3.1.9). Catalysed by glucose-6-phosphate isomerase: NMG68_03200.

Formaldehyde assimilation, ribulose monophosphate pathway (module M00345, partly present)
1) D-Ribulose 5-phosphate + Formaldehyde <=> D-arabino-Hex-3-ulose 6-phosphate. Reaction R05338. No gene is listed for this step.
2) D-arabino-Hex-3-ulose 6-phosphate <=> D-Fructose 6-phosphate. Reaction R05339. No gene is listed for this step.
3) D-Fructose 6-phosphate => D-Fructose 1,6-bisphosphate. ATP + D-Fructose 6-phosphate <=> ADP + D-Fructose 1,6-bisphosphate (R00756, EC 2.7.1.11). Catalysed by 6-phosphofructokinase 1: NMG68_02425.
4) D-Fructose 1,6-bisphosphate <=> D-Glyceraldehyde 3-phosphate. D-Fructose 1,6-bisphosphate <=> Glycerone phosphate + D-Glyceraldehyde 3-phosphate (R01068, EC 4.1.2.13). Catalysed by fructose-bisphosphate aldolase, class II: fba (NMG68_03615).

Further reactions
D-Ribose 5-phosphate <=> 5-Phospho-alpha-D-ribose 1-diphosphate. ATP + D-Ribose 5-phosphate <=> AMP + 5-Phospho-alpha-D-ribose 1-diphosphate (R01049, EC 2.7.6.1). Catalysed by ribose-phosphate pyrophosphokinase: NMG68_02960.
D-Glyceraldehyde 3-phosphate => 3-Phospho-D-glycerate. D-Glyceraldehyde 3-phosphate + NADP+ + H2O <=> 3-Phospho-D-glycerate + NADPH + H+ (R01058, EC 1.2.1.9). Catalysed by glyceraldehyde-3-phosphate dehydrogenase (NADP+): NMG68_00630.
alpha-D-Glucose 6-phosphate <=> beta-D-Fructose 6-phosphate (R02740, EC 5.3.1.9). Catalysed by glucose-6-phosphate isomerase: NMG68_03200.
2-Deoxy-D-ribose 5-phosphate <=> D-Glyceraldehyde 3-phosphate. 2-Deoxy-D-ribose 5-phosphate <=> D-Glyceraldehyde 3-phosphate + Acetaldehyde (R01066, EC 4.1.2.4). Catalysed by deoxyribose-phosphate aldolase: deoC (NMG68_00725).

Modules complete in this genome
PRPP biosynthesis, ribose-5P => PRPP (M00005)
